Galactose metabolism in Eubacterium ruminantium

Class: Carbohydrate metabolism. Proteins placed by automatic annotation (unreviewed entries).

Member: UDP-glucose--hexose-1-phosphate uridylyltransferase (EC 2.7.7.12). Genes: galT (SAMN02745110_00440, A0A1T4KKU9)
  alpha-D-galactose 1-phosphate + UDP-alpha-D-glucose = alpha-D-glucose 1-phosphate + UDP-alpha-D-galactose [RHEA:13989]
Member: UDP-glucose 4-epimerase (EC 5.1.3.2). Genes: SAMN02745110_01087 (A0A1T4M3I3)
  UDP-alpha-D-glucose = UDP-alpha-D-galactose [RHEA:22168]
